phylloquinol biosynthesis

Organism: Brassica oleracea var. oleracea
Source: Boleracea_oleraceaCyc enzyme list, placed on PMN pathways by enzyme name (computationally predicted pathway/genome database)

Identifier: PWY-5027
Synonyms: vitamin K1 biosynthesis; phylloquinone biosynthesis
Pathway class: Phylloquinol Biosynthesis; Vitamin Biosynthesis
Part of: superpathway of phylloquinol biosynthesis
Linked pathways: 1,4-dihydroxy-2-naphthoate -> 1,4-dihydroxy-2-naphthoate biosynthesis II (plants); chorismate -> chorismate biosynthesis I
Evidence in the reference record: computational

Summary (from the reference record of this pathway):
General background: Phylloquinone (vitamin K1, 2-methyl-3-phytyl-1,4-naphthoquinone) acts as the electron transfer cofactor A1 of photosystem I (PS I) in higher plants and cyanobacteria. In microbial organisms a very similar compound menaquinone (menaquinol-8 biosynthesis) plays an essential role in several anaerobic electron transport systems [PMID 8626063]. The chemical structure of menaquinone (vitamin K2) exhibits a partly unsaturated predominantly C-40 side chain whereas phylloquinone consists of a mostly saturated, C-20 phytyl side chain [PMID 15686525]. The biosynthesis of phylloquinone was studied in detail in the cyanobacteria Synechocystis sp. PCC 6803 and the genes encoding enzymes of this pathway were identified by comparison with genes encoding enzymes of the menaquinone biosynthetic pathway in Escherichia coli [PMID 8626063]. With the isolation and functional confirmation of the homolog genes in Synechocystis encoding for phytyl transferase, 1,4-dihydroxy-2-naphthoate synthase [PMID 10722690], 2-phytyl-1,4-naphthoquinone methyltransferase [PMID 11772039], SHCHC synthase and o-succinylbenzoic acid-CoA synthase most of the enzymatic steps of the phylloquinone bisoynthesis have been determined and proven to be highly identical with those in the menaquinone biosynthesis. The biosynthesis of certain components of the multienzyme complex PS I of cyanobacteria and plants such as phylloquinone have been found to follow analogous routes including corresponding enzymatic activities which reflects the function and phylogenetic origin of PS I in photosynthetic species. About the pathway: The enzymatic steps involved in the biosynthesis of phylloquinone in cyanobacteria and plants are almost identical to the biosynthetic route leading to the microbial complement menaquinone. However, it has been demonstrated in cell suspensions of Galium mollugo that the formation of the key intermediate 1,4-dihydroxy-2-naphtoate (DHNA) preferably occurs via 4-(2'-carboxyphenyl)-4-oxobutyryl CoA. The o-succinylbenzoate CoA ligase catalyzes the attachment of the CoA to the C1 of the side chain of o-succinylbenzoate (OSB), creating the "aliphatic" variant of o-succinylbenzoate-CoA instead of forming the "aromatic" isomer where the CoA ester is attached to the aromatic carboxyl group. The following reaction, the prenylation of DHNA is the discernible step between phylloquinone and menaquinone biosynthesis. The DHNA phytyltransferase catalyzes the attachment of a C-20 phytyl side chain leading to demethylphylloquinone [PMID 15686525], whereas the microbial DHNA octaprenyltransferase attaches a C-40 side chain forming demethylmenaquinone-8. It has been found that phylloquinone is not absolutely required for efficient electron transfer in PS I [PMID 10722690]. In Synechocystis sp. PCC 6803 benzoquinones such as plastoquinone-9, usually acting as secondary electron acceptor in PS II [PMID 11470786] [PMID 15681848] can efficiently replace phylloquinone in the A1-site of PS I as a one-electron cofactor. However, as shown in an Arabidopsis mutant the deficiency of phylloquinone causes distortions in the thylakoid structure of chloroplasts, may abolish PS I and affects the functionality of PS II [PMID 15686525].

Steps:
1. 1,4-dihydroxy-2-naphthoate + an oxidized electron carrier => 2-carboxy-1,4-naphthoquinone + a reduced two electron carrier (RXN-17066)
   no enzyme is linked to this step in the database
2. 2-carboxy-1,4-naphthoquinone + phytyl diphosphate + H+ => demethylphylloquinone + diphosphate + CO2 (EC 2.5.1.130; RXN-7568)
   enzyme: 1,4-dihydroxy-2-naphthoate phytyltransferase, encoded by Bo3g081230, Bo1g093100
3. demethylphylloquinone + NADPH + H+ => demethylphylloquinol + NADP+ (EC 1.6.5.12; RXN-17007)
   enzyme: demethylphylloquinone dehydrogenase, encoded by Bo2g023750, Bo9g174220
4. S-adenosyl-L-methionine + demethylphylloquinol => phylloquinol + S-adenosyl-L-homocysteine + H+ (EC 2.1.1.329; RXN-7569)
   enzyme: demethylphylloquinol methyltransferase, encoded by Bo8g073780

Genes (5): Bo3g081230, Bo1g093100, Bo2g023750, Bo9g174220, Bo8g073780
